Solute transport > primary active transport > P-type ATPase superfamily > P4 family > phospholipid flippase complex
Oryza sativa Japonica Group, MapMan bin assignment (MapMan store resource 541)

Identifier: 24.1.2.4.1
Parent bin: Solute transport > primary active transport > P-type ATPase superfamily > P4 family
Child terms with annotated genes: Solute transport > primary active transport > P-type ATPase superfamily > P4 family > phospholipid flippase complex > P4-type ATPase component ALA (11); Solute transport > primary active transport > P-type ATPase superfamily > P4 family > phospholipid flippase complex > regulatory component ALIS (6)

Solute transport > primary active transport > P-type ATPase superfamily > P4 family > phospholipid flippase complex > P4-type ATPase component ALA (11):
LOC4324268 LOC4332708 LOC4332752 LOC4337521 LOC4341075 LOC4341328 LOC4345437 LOC4348609 LOC4350436 LOC9271365 LOC_Os03g20970

Solute transport > primary active transport > P-type ATPase superfamily > P4 family > phospholipid flippase complex > regulatory component ALIS (6):
- LOC4328458 (ALA-interacting subunit 1)
- LOC4331429 (ALA-interacting subunit 5)
- LOC4334345 (putative ALA-interacting subunit 2)
- LOC4339407 (ALA-interacting subunit 1)
- LOC4341775 (ALA-interacting subunit 3)
- LOC4347852 (ALA-interacting subunit 5)
